MapMan bin: Chromatin organisation > DNA methylation > RNA-independent DNA methylation > regulatory cofactor (ORTH/VIM)
Species: Oropetium thomaeum
Database: MapMan bin assignment (PLAZA 5.0)
Identifier: 12.5.2.3
Parent bin: Chromatin organisation > DNA methylation > RNA-independent DNA methylation

Genes assigned to this bin (1):
- Ot_Chr5_g15212
